Pediococcus pentosaceus SPC L77-1
=================================

Carbohydrate-active enzymes of this genome, by CAZy family (locus or protein name [GenBank protein]).
Taxonomy ID: 1255
Lineage: cellular organisms; Bacteria; Bacillati; Bacillota; Bacilli; Lactobacillales; Lactobacillaceae; Pediococcus
Glycoside Hydrolases (GH) in 13 proteins; GlycosylTransferases (GT) in 22 proteins; Carbohydrate Esterases (CE) in 2 proteins; Carbohydrate-Binding Modules (CBM) in 5 proteins

GH1 (3): WEU39_02735 (fragment) [WXL20882.1]; WEU39_01095 [WXL20325.1]; WEU39_01780 [WXL20447.1]
GH2 (1): WEU39_01450 [WXL20391.1]
GH13 (1): WEU39_02580 (TreC) [WXL20596.1]
GH25 (1): WEU39_08290 [WXL20053.1]
GH65 (1): WEU39_06725 [WXL19780.1]
GH70 (1): WEU39_08650 [WXL20117.1]
GH73 (2): WEU39_00250 [WXL20162.1]; WEU39_04695 [WXL20894.1]
GH126 (1): WEU39_00915 [WXL20290.1]
GH170 (1): WEU39_01330 [WXL20367.1]
GT2 (9): WEU39_03570 [WXL20779.1]; WEU39_08380 [WXL20070.1]; WEU39_01685 [WXL20432.1]; WEU39_08355 [WXL20065.1]; WEU39_03105 [WXL20692.1]; WEU39_08360 [WXL20066.1]; WEU39_03560 [WXL20777.1]; WEU39_08365 [WXL20067.1]; WEU39_03100 [WXL20691.1]
GT4 (6): WEU39_01360 [WXL20373.1]; WEU39_08350 [WXL20064.1]; WEU39_08165 [WXL20029.1]; WEU39_01355 [WXL20372.1]; WEU39_02025 [WXL20491.1]; WEU39_08160 [WXL20028.1]
GT8+GT8 (1): WEU39_01400 [WXL20381.1]
GT26 (1): WEU39_03950 [WXL20844.1]
GT28 (1): WEU39_05655 (MurG) [WXL19573.1]
GT51 (2): WEU39_06905 [WXL19814.1]; WEU39_07865 [WXL20910.1]
GT119 (2): WEU39_05020 [WXL19463.1]; WEU39_05810 [WXL19603.1]
CE9 (2): WEU39_03940 (NagA) [WXL20842.1]; WEU39_02845 (NagA) [WXL20644.1]
CBM50 (3): WEU39_06175 [WXL19674.1]; WEU39_02225 [WXL20529.1]; WEU39_04805 [WXL19423.1]
CBM50+CBM50 (1): WEU39_05770 [WXL19595.1]
CBM50+GHnc (1): WEU39_04800 [WXL19422.1]